# Mismatch repair - Aneurinibacillus thermoaerophilus
KEGG pathway athe03430
Organism: Aneurinibacillus thermoaerophilus (Prokaryotes > Bacteria > Bacilli > Aneurinibacillus)
Genes are placed on KEGG's reference pathway by orthology. The organism may not use every step.
Class: Genetic Information Processing > Replication and repair

[Genes]
* ligA (K3F53_02685): NAD-dependent DNA ligase LigA [K01972; EC 6.5.1.2]
* K3F53_04095: DNA polymerase III subunit alpha [K02337; EC 2.7.7.7]
* dnaN (K3F53_00010): DNA polymerase III subunit beta [K02338; EC 2.7.7.7]
* holA (K3F53_13650): DNA polymerase III subunit delta [K02340; EC 2.7.7.7]
* holB (K3F53_00455): DNA polymerase III subunit delta' [K02341; EC 2.7.7.7]
* dnaX (K3F53_00380): DNA polymerase III subunit gamma/tau [K02343; EC 2.7.7.7]
* ssb (K3F53_18635): single-strand DNA-binding protein [K03111]
* mutS (K3F53_07260): DNA mismatch repair protein MutS [K03555]
* mutL (K3F53_07265): DNA mismatch repair protein MutL [K03572]
* xseA (K3F53_12465): exodeoxyribonuclease VII large subunit [K03601; EC 3.1.11.6]
* xseB (K3F53_12460): exodeoxyribonuclease VII small subunit [K03602; EC 3.1.11.6]
* pcrA (K3F53_02680): DNA helicase PcrA [K03657; EC 5.6.2.4]
* K3F53_08035: ATP-dependent helicase [K03657; EC 5.6.2.4]
* K3F53_18510: UvrD-helicase domain-containing protein [K03657; EC 5.6.2.4]
* K3F53_11415: PolC-type DNA polymerase III [K03763; EC 2.7.7.7]
* K3F53_14200: Dam family site-specific DNA-(adenine-N6)-methyltransferase [K06223; EC 2.1.1.72]
* recJ (K3F53_14520): single-stranded-DNA-specific exonuclease [K07462; EC 3.1.-.-]
